AGORA2 Parabacteroides sp D13: Peptide metabolism
Organism: Parabacteroides sp D13
18 reactions and 6 genes.
Reactions are grouped by the subsystem they have in other AGORA2 strains.

reaction | equation | compartment | EC | gene rule | PMID
Hydrolysis of L-alanyl-L-aspartate | L-alanyl-L-aspartate + H2O ⇌ L-alanine + L-aspartate | cytoplasm | 3.4.11.23 | 563193.3.peg.1060 or 563193.3.peg.1131 or 563193.3.peg.1131 or 563193.3.peg.1615 or 563193.3.peg.2840 or 563193.3.peg.3072 or 563193.3.peg.3539 | -
Hydrolysis of L-alanyl-L-glutamine | L-alanyl-L-glutamine + H2O ⇌ L-alanine + L-glutamine | cytoplasm | 3.4.11.23 | 563193.3.peg.1060 or 563193.3.peg.1131 or 563193.3.peg.1131 or 563193.3.peg.1615 or 563193.3.peg.2840 or 563193.3.peg.3072 or 563193.3.peg.3539 | -
Hydrolysis of L-alanyl-L-glutamate | L-alanyl-L-glutamate + H2O ⇌ L-alanine + L-glutamate | cytoplasm | 3.4.11.23 | 563193.3.peg.1060 or 563193.3.peg.1131 or 563193.3.peg.1131 or 563193.3.peg.1615 or 563193.3.peg.2840 or 563193.3.peg.3072 or 563193.3.peg.3539 | -
Hydrolysis of L-alanylglycine | L-alanylglycine + H2O ⇌ L-alanine + Glycine | cytoplasm | 3.4.11.23 | 563193.3.peg.1060 or 563193.3.peg.1131 or 563193.3.peg.1131 or 563193.3.peg.1615 or 563193.3.peg.2840 or 563193.3.peg.3072 or 563193.3.peg.3539 | -
Hydrolysis of L-alanyl-L-histidine | L-alanyl-L-histidine + H2O ⇌ L-alanine + L-histidine | cytoplasm | 3.4.11.23 | 563193.3.peg.1060 or 563193.3.peg.1131 or 563193.3.peg.1131 or 563193.3.peg.1615 or 563193.3.peg.2840 or 563193.3.peg.3072 or 563193.3.peg.3539 | -
Hydrolysis of L-alanyl-L-leucine | L-alanyl-L-leucine + H2O ⇌ L-alanine + L-leucine | cytoplasm | 3.4.11.23 | 563193.3.peg.1060 or 563193.3.peg.1131 or 563193.3.peg.1131 or 563193.3.peg.1615 or 563193.3.peg.2840 or 563193.3.peg.3072 or 563193.3.peg.3539 | -
Hydrolysis of L-alanyl-L-threonine | L-alanyl-L-threonine + H2O ⇌ L-alanine + L-threonine | cytoplasm | 3.4.11.23 | 563193.3.peg.1060 or 563193.3.peg.1131 or 563193.3.peg.1131 or 563193.3.peg.1615 or 563193.3.peg.2840 or 563193.3.peg.3072 or 563193.3.peg.3539 | -
Hydrolysis of L-methionyl-L-alanine | H2O + L-methionyl-L-alanine ⇌ L-alanine + L-methionine | cytoplasm | 3.4.11.23 | 563193.3.peg.1060 or 563193.3.peg.1131 or 563193.3.peg.1131 or 563193.3.peg.1615 or 563193.3.peg.2840 or 563193.3.peg.3072 or 563193.3.peg.3539 | -
Hydrolysis of Glycyl-L-methionine | Glycyl-L-methionine + H2O ⇌ Glycine + L-methionine | cytoplasm | 3.4.11.23 | 563193.3.peg.1060 or 563193.3.peg.1131 or 563193.3.peg.1131 or 563193.3.peg.1615 or 563193.3.peg.2840 or 563193.3.peg.3072 or 563193.3.peg.3539 | -
Hydrolysis of Glycyl-L-asparagine | Glycyl-L-asparagine + H2O ⇌ L-asparagine + Glycine | cytoplasm | 3.4.11.23 | 563193.3.peg.1060 or 563193.3.peg.1131 or 563193.3.peg.1131 or 563193.3.peg.1615 or 563193.3.peg.2840 or 563193.3.peg.3072 or 563193.3.peg.3539 | -
Hydrolysis of Glycyl-L-aspartate | Glycyl-L-aspartate + H2O ⇌ L-aspartate + Glycine | cytoplasm | 3.4.11.23 | 563193.3.peg.1060 or 563193.3.peg.1131 or 563193.3.peg.1131 or 563193.3.peg.1615 or 563193.3.peg.2840 or 563193.3.peg.3072 or 563193.3.peg.3539 | -
Hydrolysis of Glycyl-L-glutamine | Glycyl-L-glutamine + H2O ⇌ L-glutamine + Glycine | cytoplasm | 3.4.11.23 | 563193.3.peg.1060 or 563193.3.peg.1131 or 563193.3.peg.1131 or 563193.3.peg.1615 or 563193.3.peg.2840 or 563193.3.peg.3072 or 563193.3.peg.3539 | -
Hydrolysis of Glycyl-L-glutamate | Glycyl-L-glutamate + H2O ⇌ L-glutamate + Glycine | cytoplasm | 3.4.11.23 | 563193.3.peg.1060 or 563193.3.peg.1131 or 563193.3.peg.1131 or 563193.3.peg.1615 or 563193.3.peg.2840 or 563193.3.peg.3072 or 563193.3.peg.3539 | -
Hydrolysis of Glycylleucine | Glycylleucine + H2O ⇌ Glycine + L-leucine | cytoplasm | 3.4.11.2 | 563193.3.peg.1060 or 563193.3.peg.1131 or 563193.3.peg.1131 or 563193.3.peg.1615 or 563193.3.peg.2840 or 563193.3.peg.3072 or 563193.3.peg.3539 | -
Hydrolysis of Glycylphenylalanine | Glycylphenylalanine + H2O ⇌ Glycine + L-phenylalanine | cytoplasm | 3.4.11.2 | 563193.3.peg.1060 or 563193.3.peg.1131 or 563193.3.peg.1131 or 563193.3.peg.1615 or 563193.3.peg.2840 or 563193.3.peg.3072 or 563193.3.peg.3539 | -
Hydrolysis of Prolylglycine | Glycylproline + H2O ⇌ Glycine + L-proline | cytoplasm | 3.4.13.18 | 563193.3.peg.1060 or 563193.3.peg.1131 or 563193.3.peg.1131 or 563193.3.peg.1615 or 563193.3.peg.2840 or 563193.3.peg.3072 or 563193.3.peg.3539 | -
Hydrolysis of Glycyl-L-tyrosine | Glycyl-L-tyrosine + H2O ⇌ Glycine + L-tyrosine | cytoplasm | 3.4.11.23 | 563193.3.peg.1060 or 563193.3.peg.1131 or 563193.3.peg.1131 or 563193.3.peg.1615 or 563193.3.peg.2840 or 563193.3.peg.3072 or 563193.3.peg.3539 | -
Gly-Cys aminopeptidase | Gly-Cys + H2O → L-cysteine + Glycine | cytoplasm | - | 563193.3.peg.1060 or 563193.3.peg.1131 or 563193.3.peg.1131 or 563193.3.peg.1615 or 563193.3.peg.2840 or 563193.3.peg.3072 or 563193.3.peg.3539 | -